Organism: Mus musculus
Source: Rat Genome Database disease ontology annotations
Evidence codes: ISO sequence orthology

Genes annotated directly (3):
- Alb (albumin): ISO PMID:908508
- Egf (epidermal growth factor): ISO PMID:10811321
- Igf1r (insulin-like growth factor I receptor): ISO PMID:15867218

Disease: Zollinger-Ellison syndrome
A syndrome that is characterized by the development of a one or more tumors (gastrinoma) in the pancreas, duodenum, or both that secrete excessive levels of gastrin, a hormone that stimulates production of acid by the stomach.
Identifier: DOID:0050782
Parent terms: is a peptic ulcer disease; is a stomach disease; is a Paraneoplastic Endocrine Syndromes; is a Gastrointestinal Neoplasms
